# Lipoid Congenital Adrenal Hyperplasia

Organism: Mus musculus
Source: Rat Genome Database disease ontology annotations
Evidence codes: ISO sequence orthology

This disease is caused by a defect in the conversion of cholesterol to pregnenolone, the first step in adrenal and gonadal steroidogenesis. All affected individuals are phenotypic females with a severe salt-losing syndrome that is fatal if not treated in early infancy.

Genes annotated directly (2):
- Cyp11a1 (cytochrome P450, family 11, subfamily a, polypeptide 1): ISO from CTD PMID:11502818
- Star (steroidogenic acute regulatory protein): ISO from OMIM; ISO from ClinVar PMID:10215405; ISO from CTD PMID:11502818

Identifier: DOID:9003787
Synonyms: adrenal hyperplasia 1; congenital lipoid adrenal hyperplasia; CONGENITAL LIPOID ADRENAL HYPERPLASIA DUE TO STAR DEFICENCY; congenital lipoid hyperplasia of adrenal cortex with male pseudohermaphroditism; LCAH; lipoid CAH
Parent terms: is a congenital adrenal hyperplasia; is a 46, XY Disorders of Sex Development
